A KEGG organism pathway
Organism: Frankia alni (Prokaryotes > Bacteria > Actinomycetota > Frankia)
The steps and any description are KEGG's general ones. This genome's genes are matched to them by orthology.

Reactions:
  2,5-Dichloro-carboxymethylenebut-2-en-4-olide => 2,5-Dichloro-4-oxohex-2-enedioate. 2,5-Dichloro-carboxymethylenebut-2-en-4-olide + H2O <=> 2,5-Dichloro-4-oxohex-2-enedioate (R06835, EC 3.1.1.45). Catalysed by carboxymethylenebutenolidase: FRAAL2875, FRAAL4887, FRAAL5270.
  cis-2-Chloro-4-carboxymethylenebut-2-en-1,4-olide => 2-Chloromaleylacetate. cis-2-Chloro-4-carboxymethylenebut-2-en-1,4-olide + H2O <=> 2-Chloromaleylacetate (R05511, EC 3.1.1.45). Catalysed by carboxymethylenebutenolidase: FRAAL2875, FRAAL4887, FRAAL5270.
  trans-4-Carboxymethylenebut-2-en-4-olide => 2-Maleylacetate. trans-4-Carboxymethylenebut-2-en-4-olide + H2O <=> 2-Maleylacetate (R06838, EC 3.1.1.45). Catalysed by carboxymethylenebutenolidase: FRAAL2875, FRAAL4887, FRAAL5270.
  cis-4-Carboxymethylenebut-2-en-4-olide => 2-Maleylacetate. cis-4-Carboxymethylenebut-2-en-4-olide + H2O <=> 2-Maleylacetate (R03893, EC 3.1.1.45). Catalysed by carboxymethylenebutenolidase: FRAAL2875, FRAAL4887, FRAAL5270.
  Protoanemonin => cis-Acetylacrylate. Protoanemonin + H2O <=> cis-Acetylacrylate (R05510, EC 3.1.1.45). Catalysed by carboxymethylenebutenolidase: FRAAL2875, FRAAL4887, FRAAL5270.
  4-Chlorocatechol => 5-Chloro-2-hydroxymuconic semialdehyde. 4-Chlorocatechol + Oxygen <=> 5-Chloro-2-hydroxymuconic semialdehyde (R05406, EC 1.13.11.2). Catalysed by catechol 2,3-dioxygenase: FRAAL1366.
  2,3,5-Trichlorodienelactone => 2,3,5-Trichloromaleylacetate. 2,3,5-Trichlorodienelactone + H2O <=> 2,3,5-Trichloromaleylacetate (R09136, EC 3.1.1.45). Catalysed by carboxymethylenebutenolidase: FRAAL2875, FRAAL4887, FRAAL5270.

Name of this pathway: Chlorocyclohexane and chlorobenzene degradation - Frankia alni
KEGG pathway fal00361
Class: Metabolism > Xenobiotics biodegradation and metabolism
